One subsystem of EMBL GEMs Massilia namucuonensis CGMCC 1 11014, a genome-scale metabolic model of Massilia namucuonensis CGMCC 1 11014: 4 reactions and 5 genes.
The model file names no subsystems; reactions are grouped by the subsystem or pathway that their identifiers have in BiGG, VMH, KEGG or MetaCyc, so a group may be only a fragment of its pathway.

- L-2-Amino-3-oxobutanoate + CoA → Acetyl-CoA + Glycine in the cytosol. Glycine C acetyltransferase  irreversible (EC 2.3.1.37), encoded by WP_093554897.1.
- L-Homoserine + NAD+ ⇌ L-Aspartate 4-semialdehyde + H+ + NADH in the cytosol. HSDx (EC 1.1.1.3), encoded by WP_093555757.1.
- L-Allo-threonine → Acetaldehyde + Glycine in the cytosol. L-allo-Threonine Aldolase (EC 4.1.2.5), encoded by WP_093555230.1 or WP_093556333.1 or WP_093557350.1.
- L-Threonine → Acetaldehyde + Glycine in the cytosol. Threonine aldolase (EC 4.1.2.5), encoded by WP_093555230.1 or WP_093556333.1 or WP_093557350.1.

Subsystem: Glycine, serine, alanine, and threonine metabolism